Pathway: O-Antigen nucleotide sugar biosynthesis - Neisseria bacilliformis
KEGG pathway nbc00541
Organism: Neisseria bacilliformis (Prokaryotes > Bacteria > Betaproteobacteria > Neisseria)
Derived from the reference map by orthology, which does not show that the pathway is active here.
Class: Metabolism > Glycan biosynthesis and metabolism

[ADP-LDmanHep biosynthesis, sedoheptulose-7P => ADP-LDmanHep (module M00064, complete in this genome)]
Step 1: Sedoheptulose 7-phosphate <=> D-glycero-beta-D-manno-Heptose 7-phosphate (R05645, EC 5.3.1.28). Catalysed by D-sedoheptulose 7-phosphate isomerase: H3L91_00655.
Step 2: D-glycero-beta-D-manno-Heptose 7-phosphate => D-glycero-beta-D-manno-Heptose 1,7-bisphosphate. ATP + D-glycero-beta-D-manno-Heptose 7-phosphate <=> ADP + D-glycero-beta-D-manno-Heptose 1,7-bisphosphate (R05646, EC 2.7.1.167). Catalysed by D-glycero-beta-D-manno-heptose-7-phosphate kinase: rfaE1 (H3L91_05605).
Step 3: D-glycero-beta-D-manno-Heptose 1,7-bisphosphate => D-glycero-beta-D-manno-Heptose 1-phosphate. D-glycero-beta-D-manno-Heptose 1,7-bisphosphate + H2O <=> D-glycero-beta-D-manno-Heptose 1-phosphate + Orthophosphate (R05647, EC 3.1.3.82). Catalysed by D-glycero-D-manno-heptose 1,7-bisphosphate phosphatase: gmhB (H3L91_02230).
Step 4: D-glycero-beta-D-manno-Heptose 1-phosphate => ADP-D-glycero-beta-D-manno-heptose. ATP + D-glycero-beta-D-manno-Heptose 1-phosphate <=> Diphosphate + ADP-D-glycero-beta-D-manno-heptose (R05644, EC 2.7.7.70). Catalysed by D-glycero-beta-D-manno-heptose 1-phosphate adenylyltransferase: rfaE2 (H3L91_11675).
Step 5: ADP-D-glycero-beta-D-manno-heptose <=> ADP-L-glycero-beta-D-manno-heptose (R05176, EC 5.1.3.20). Catalysed by ADP-L-glycero-D-manno-heptose 6-epimerase: rfaD (H3L91_04995).

[CMP-KDO biosynthesis, ribulose-5P => CMP-KDO (module M00063, complete in this genome)]
Step 1: D-Ribulose 5-phosphate <=> D-Arabinose 5-phosphate. D-Arabinose 5-phosphate <=> D-Ribulose 5-phosphate (R01530, EC 5.3.1.13). Catalysed by arabinose-5-phosphate isomerase: H3L91_02655.
Step 2: D-Arabinose 5-phosphate => 3-Deoxy-D-manno-octulosonate 8-phosphate. 3-Deoxy-D-manno-octulosonate 8-phosphate + Orthophosphate <=> Phosphoenolpyruvate + D-Arabinose 5-phosphate + H2O (R03254, EC 2.5.1.55). Catalysed by 2-dehydro-3-deoxyphosphooctonate aldolase (KDO 8-P synthase): kdsA (H3L91_01325).
Step 3: 3-Deoxy-D-manno-octulosonate 8-phosphate => 3-Deoxy-D-manno-octulosonate. 3-Deoxy-D-manno-octulosonate 8-phosphate + H2O <=> 3-Deoxy-D-manno-octulosonate + Orthophosphate (R03350, EC 3.1.3.45). Catalysed by 3-deoxy-D-manno-octulosonate 8-phosphate phosphatase (KDO 8-P phosphatase): H3L91_00805.
Step 4: 3-Deoxy-D-manno-octulosonate => CMP-3-deoxy-D-manno-octulosonate. CTP + 3-Deoxy-D-manno-octulosonate <=> Diphosphate + CMP-3-deoxy-D-manno-octulosonate (R03351, EC 2.7.7.38). Catalysed by 3-deoxy-manno-octulosonate cytidylyltransferase (CMP-KDO synthetase): kdsB (H3L91_07505).

[dTDP-L-Rha biosynthesis, Glc-1P => dTDP-L-Rha (module M00793, complete in this genome)]
Step 1: D-Glucose 1-phosphate => dTDP-glucose. dTTP + D-Glucose 1-phosphate <=> Diphosphate + dTDP-glucose (R02328, EC 2.7.7.24). Catalysed by glucose-1-phosphate thymidylyltransferase: rfbA (H3L91_04690).
Step 2: dTDP-glucose => dTDP-4-oxo-6-deoxy-D-glucose. dTDP-glucose <=> dTDP-4-oxo-6-deoxy-D-glucose + H2O (R06513, EC 4.2.1.46). Catalysed by dTDP-glucose 4,6-dehydratase: rfbB (H3L91_04700).
Step 3: dTDP-4-oxo-6-deoxy-D-glucose <=> dTDP-4-dehydro-beta-L-rhamnose (R06514, EC 5.1.3.13). Catalysed by dTDP-4-dehydrorhamnose 3,5-epimerase: rfbC (H3L91_11620).
Step 4: dTDP-4-dehydro-beta-L-rhamnose => dTDP-L-rhamnose. dTDP-L-rhamnose + NADP+ <=> dTDP-4-dehydro-beta-L-rhamnose + NADPH + H+ (R02777, EC 1.1.1.133). Catalysed by dTDP-4-dehydrorhamnose reductase: rfbD (H3L91_04675), rfbD (H3L91_11555).

[UDP-ManNAc3NAcA biosynthesis, UDP-GlcNAc => UDP-ManNAc3NAcA (module M01035, partly present)]
Step 1: UDP-N-acetyl-alpha-D-glucosamine => UDP-N-acetyl-2-amino-2-deoxy-D-glucuronate. UDP-N-acetyl-alpha-D-glucosamine + 2 NAD+ + H2O <=> UDP-N-acetyl-2-amino-2-deoxy-D-glucuronate + 2 NADH + 2 H+ (R00421, EC 1.1.1.136). Catalysed by UDP-N-acetyl-D-glucosamine dehydrogenase: H3L91_10805.
Step 2: UDP-N-acetyl-2-amino-2-deoxy-D-glucuronate => UDP-2-acetamido-2-deoxy-alpha-D-ribo-hex-3-uluronate. UDP-N-acetyl-2-amino-2-deoxy-D-glucuronate + NAD+ <=> UDP-2-acetamido-2-deoxy-alpha-D-ribo-hex-3-uluronate + NADH + H+ (R10140, EC 1.1.1.335). Catalysed by UDP-N-acetyl-2-amino-2-deoxyglucuronate dehydrogenase: H3L91_10800.
Step 3: UDP-2-acetamido-2-deoxy-alpha-D-ribo-hex-3-uluronate => UDP-2-acetamido-3-amino-2,3-dideoxy-alpha-D-glucuronate. UDP-2-acetamido-2-deoxy-alpha-D-ribo-hex-3-uluronate + L-Glutamate <=> UDP-2-acetamido-3-amino-2,3-dideoxy-alpha-D-glucuronate + 2-Oxoglutarate (R10141, EC 2.6.1.98). Catalysed by UDP-2-acetamido-2-deoxy-ribo-hexuluronate aminotransferase: H3L91_07300.
Step 4: UDP-2-acetamido-3-amino-2,3-dideoxy-alpha-D-glucuronate => UDP-2,3-diacetamido-2,3-dideoxy-alpha-D-glucuronate. Acetyl-CoA + UDP-2-acetamido-3-amino-2,3-dideoxy-alpha-D-glucuronate <=> CoA + UDP-2,3-diacetamido-2,3-dideoxy-alpha-D-glucuronate (R10100, EC 2.3.1.201). Catalysed by UDP-2-acetamido-3-amino-2,3-dideoxy-glucuronate N-acetyltransferase: H3L91_07305.
Step 5: UDP-2,3-diacetamido-2,3-dideoxy-alpha-D-glucuronate => UDP-2,3-diacetamido-2,3-dideoxy-alpha-D-mannuronate. Reaction R09600. No gene is listed for this step.

[GDP-DDmanHep biosynthesis, sedoheptulose-7P => GDP-DDmanHep (module M01028, partly present)]
Step 1: Sedoheptulose 7-phosphate <=> D-glycero-alpha-D-manno-Heptose 7-phosphate (R09769, EC 5.3.1.28). Catalysed by D-sedoheptulose 7-phosphate isomerase: H3L91_00655.
Step 2: D-glycero-alpha-D-manno-Heptose 7-phosphate => D-glycero-alpha-D-manno-Heptose 1,7-bisphosphate. Reaction R09770. No gene is listed for this step.
Step 3: D-glycero-alpha-D-manno-Heptose 1,7-bisphosphate => D-glycero-alpha-D-manno-Heptose 1-phosphate. D-glycero-alpha-D-manno-Heptose 1,7-bisphosphate + H2O <=> D-glycero-alpha-D-manno-Heptose 1-phosphate + Orthophosphate (R09771, EC 3.1.3.83). Catalysed by D-glycero-D-manno-heptose 1,7-bisphosphate phosphatase: gmhB.
Step 4: D-glycero-alpha-D-manno-Heptose 1-phosphate => GDP-D-glycero-alpha-D-manno-heptose. Reaction R09772. No gene is listed for this step.

[Further reactions]
* UDP-N-acetyl-alpha-D-glucosamine => UDP-2-acetamido-4-dehydro-2,6-dideoxyglucose. UDP-N-acetyl-alpha-D-glucosamine <=> UDP-2-acetamido-4-dehydro-2,6-dideoxyglucose + H2O (R10266, EC 4.2.1.135). Catalysed by UDP-N-acetylglucosamine 4,6-dehydratase: H3L91_00750.
* CDP-4-dehydro-6-deoxy-D-glucose => CDP-4-dehydro-3,6-dideoxy-D-glucose. CDP-4-dehydro-3,6-dideoxy-D-glucose + NAD+ + H2O <=> CDP-4-dehydro-6-deoxy-D-glucose + NADH + H+ (R03391, EC 1.17.1.1). Catalysed by CDP-4-dehydro-6-deoxyglucose reductase, E3: H3L91_08825.
* CDP-4-dehydro-6-deoxy-D-glucose => CDP-4-dehydro-3,6-dideoxy-D-glucose. CDP-4-dehydro-3,6-dideoxy-D-glucose + NADP+ + H2O <=> CDP-4-dehydro-6-deoxy-D-glucose + NADPH + H+ (R03392, EC 1.17.1.1). Catalysed by CDP-4-dehydro-6-deoxyglucose reductase, E3: H3L91_08825.
* D-Glucose 1-phosphate <=> UDP-glucose. UTP + D-Glucose 1-phosphate <=> Diphosphate + UDP-glucose (R00289, EC 2.7.7.9). Catalysed by UTP--glucose-1-phosphate uridylyltransferase: galU (H3L91_09275).
* N-Acetyl-alpha-D-glucosamine 1-phosphate => UDP-N-acetyl-alpha-D-glucosamine. UTP + N-Acetyl-alpha-D-glucosamine 1-phosphate <=> Diphosphate + UDP-N-acetyl-alpha-D-glucosamine (R00416, EC 2.7.7.23). Catalysed by bifunctional UDP-N-acetylglucosamine pyrophosphorylase / glucosamine-1-phosphate N-acetyltransferase: glmU (H3L91_09925).

[Modules complete in this genome]
* CMP-KDO biosynthesis, ribulose-5P => CMP-KDO (M00063)
* ADP-LDmanHep biosynthesis, sedoheptulose-7P => ADP-LDmanHep (M00064)
* dTDP-L-Rha biosynthesis, Glc-1P => dTDP-L-Rha (M00793)
